One subsystem of EMBL GEMs Mucilaginibacter polytrichastri RG4 7, a genome-scale metabolic model of Mucilaginibacter polytrichastri RG4 7: 5 reactions and 5 genes.
The model file names no subsystems; reactions are grouped by the subsystem or pathway that their identifiers have in BiGG, VMH, KEGG or MetaCyc, so a group may be only a fragment of its pathway.

- 3-(4-Hydroxyphenyl)pyruvate + O2 → CO2 + Homogentisate in the cytosol. 4 Hydroxyphenylpyruvateoxygen oxidoreductase (EC 1.13.11.27), encoded by WP_074487783.1.
- O2 + Homogentisate → H+ + 4 Maleylacetoacetate in the cytosol. Homogentisateoxygen 1 2 oxidoreductase  decyclizing (EC 1.13.11.5), encoded by WP_074487781.1.
- 4 Maleylacetoacetate → 4 Fumarylacetoacetate in the cytosol. Maleylacetoacetate isomerase (EC 5.2.1.2), no gene assigned.
- H2O + 4 Fumarylacetoacetate → Acetoacetate + Fumarate + H+ in the cytosol. Fumarylacetoacetase (EC 3.7.1.2), encoded by WP_074487779.1.
- 2-Hydroxyhepta-2-4-dienedioate ⇌ 2-Oxohept-3-ene-1,7-dioate in the cytosol. 2-hydroxyhepta-2,4-diene-1,7-dioate isomerase, encoded by WP_074489014.1 or WP_074491878.1.

Subsystem: Tyrosine metabolism